Pathway: Streptomycin biosynthesis - Bacillus cereus biovar anthracis CI
KEGG pathway bal00521
Organism: Bacillus cereus biovar anthracis CI (Prokaryotes > Bacteria > Bacilli > Bacillus)
The steps and any description are KEGG's general ones. This genome's genes are matched to them by orthology.
Class: Metabolism > Biosynthesis of other secondary metabolites

[dTDP-L-Rha biosynthesis, Glc-1P => dTDP-L-Rha (module M00793, complete in this genome)]
Step 1: D-Glucose 1-phosphate => dTDP-glucose. dTTP + D-Glucose 1-phosphate <=> Diphosphate + dTDP-glucose (R02328, EC 2.7.7.24). Catalysed by glucose-1-phosphate thymidylyltransferase: rfbA (BACI_c12530).
Step 2: dTDP-glucose => dTDP-4-oxo-6-deoxy-D-glucose. dTDP-glucose <=> dTDP-4-oxo-6-deoxy-D-glucose + H2O (R06513, EC 4.2.1.46). Catalysed by dTDP-glucose 4,6-dehydratase: rfbB (BACI_c12550).
Step 3: dTDP-4-oxo-6-deoxy-D-glucose <=> dTDP-4-dehydro-beta-L-rhamnose (R06514, EC 5.1.3.13). Catalysed by dTDP-4-dehydrorhamnose 3,5-epimerase: rfbC (BACI_c12540).
Step 4: dTDP-4-dehydro-beta-L-rhamnose => dTDP-L-rhamnose. dTDP-L-rhamnose + NADP+ <=> dTDP-4-dehydro-beta-L-rhamnose + NADPH + H+ (R02777, EC 1.1.1.133). Catalysed by dTDP-4-dehydrorhamnose reductase: rbfD (BACI_c12560).

[Further reactions]
  D-Glucose 1-phosphate <=> D-Glucose 6-phosphate (R08639, EC 5.4.2.2). Catalysed by phosphoglucomutase: BACI_c49270.
  1D-myo-Inositol 3-phosphate => myo-Inositol. 1D-myo-Inositol 3-phosphate + H2O <=> myo-Inositol + Orthophosphate (R01187, EC 3.1.3.25). Catalysed by myo-inositol-1(or 4)-monophosphatase: BACI_c39150.
  myo-Inositol => 2,4,6/3,5-Pentahydroxycyclohexanone. myo-Inositol + NAD+ <=> 2,4,6/3,5-Pentahydroxycyclohexanone + NADH + H+ (R01183, EC 1.1.1.18). Catalysed by myo-inositol 2-dehydrogenase / D-chiro-inositol 1-dehydrogenase: BACI_c24800.
  D-Glucose => D-Glucose 6-phosphate. ATP + D-Glucose <=> ADP + D-Glucose 6-phosphate (R00299, EC 2.7.1.2). Catalysed by glucokinase: BACI_c42320.

[Modules complete in this genome]
  dTDP-L-Rha biosynthesis, Glc-1P => dTDP-L-Rha (M00793)
